One subsystem of EMBL GEMs Pelagibaca bermudensis HTCC2601, a genome-scale metabolic model of Pelagibaca bermudensis HTCC2601: 11 reactions and 8 genes.
The model file names no subsystems; reactions are grouped by the subsystem or pathway that their identifiers have in BiGG, VMH, KEGG or MetaCyc, so a group may be only a fragment of its pathway.

- L-Arginine + H2O → Urea + L Ornithine in the cytosol. Arginase (EC 3.5.3.1), encoded by WP_007801737.1.
- Carbamoyl phosphate + L Ornithine ⇌ L-Citrulline + H+ + Phosphate in the cytosol. Ornithine carbamoyltransferase (EC 2.1.3.3), encoded by argF.
- (R)-2,3-Dihydroxy-3-methylpentanoate → H2O + R 2 Oxo 3 methylpentanoate in the cytosol. Dihydroxy acid dehydratase  2 3 dihydroxy 3 methylpentanoate, encoded by WP_007801521.1.
- H2O + L-Isoleucine + NAD+ ⇌ H+ + NADH + Ammonium + R 2 Oxo 3 methylpentanoate in the cytosol. Isoleucine dehydrogenase (EC 1.4.1.20, 1.4.1.9), no gene assigned.
- Reduced glutathione + H2O ⇌ Cys-Gly + L-Glutamate in the extracellular space. Gamma glutamyltransferase (EC 3.4.19, 3.4.19.13), encoded by WP_007794839.1.
- D-erythro-1-(Imidazol-4-yl)glycerol 3-phosphate + H+ → H2O + 3-(Imidazol-4-yl)-2-oxopropyl phosphate in the cytosol. Imidazoleglycerol phosphate dehydratase (EC 4.2.1.19), encoded by WP_007798102.1.
- L-Glutamate + 3-(Imidazol-4-yl)-2-oxopropyl phosphate → 2-Oxoglutarate + H+ + L-Histidinol phosphate in the cytosol. Histidinol phosphate transaminase (EC 2.6.1.9), encoded by WP_007796023.1.
- Reduced thioredoxin + L methionine R oxide → H2O + L-Methionine + Oxidized thioredoxin in the cytosol. L methionine R oxide reductase  trdrd, encoded by msrB.
- Hydrogen peroxide + L-Methionine → H2O + L methionine R oxide in the cytosol. L methionine R oxide  H2O2, encoded by msrB.
- Hydrogen peroxide + L-Methionine → H2O + L Methionine S oxide in the cytosol. L methionine S oxide reductase  H2O2, encoded by WP_007795661.1.
- Reduced thioredoxin + L Methionine S oxide → H2O + L-Methionine + Oxidized thioredoxin in the cytosol. L methionine S oxide reductase  trdrd (EC 1.8.4.13, 1.8.4.14), encoded by WP_007795661.1.

Subsystem: Amino acids and related molecules